One subsystem of fwgem Scytosiphon promiscuus MALE, a genome-scale metabolic model of Scytosiphon promiscuus: 7 reactions and 24 genes.

1. (S)-Malate:NADP+ oxidoreductase(oxaloacetate-decarboxylating)
   (S)-malate + NAD+ -> pyruvate + CO2 + NADH  (cytosol)
   Genes: (S_promiscuus_M_contig2_4799_1) or (S_promiscuus_M_contig24_7197_1) or (S_promiscuus_M_contig11_1421_1)

2. pyruvate dehydrogenase (NAD+)
   pyruvate + NAD+ + coenzyme A -> acetyl-CoA + CO2 + NADH  (cytosol)
   Genes: S_promiscuus_M_contig1_525_1

3. (S)-Malate hydro-lyase
   (S)-malate <-> fumarate + H2O  (cytosol)
   Genes: (S_promiscuus_M_contig38_11667_1) or (S_promiscuus_M_contig25_7279_1) or (S_promiscuus_M_contig49_14146_1) or (S_promiscuus_M_contig3_9475_1) or (S_promiscuus_M_contig25_7280_1) or (S_promiscuus_M_contig107_1333_1) or (S_promiscuus_M_contig25_7277_1) or (S_promiscuus_M_contig107_1329_1) or (S_promiscuus_M_contig25_7276_1)

4. RXN-14963
   a rhodoquinol + fumarate -> a rhodoquinone + succinate  (cytosol)
   Genes: (S_promiscuus_M_contig19_4366_1) or (S_promiscuus_M_contig20_5968_1) or (S_promiscuus_M_contig60_16627_1) or (S_promiscuus_M_contig26_7677_1)

5. Succinate:CoA ligase (ADP-forming)
   succinate + coenzyme A + ATP <-> succinyl-CoA + ADP + phosphate  (cytosol)
   Genes: (S_promiscuus_M_contig48_14131_1) or (S_promiscuus_M_contig50_15099_1)

6. (R)-2-Methyl-3-oxopropanoyl-CoA CoA-carbonylmutase
   (R)-methylmalonyl-CoA <-> succinyl-CoA  (cytosol)
   Genes: S_promiscuus_M_contig5_14602_1

7. Propanoyl-CoA:carbon-dioxide ligase (ADP-forming)
   ATP + propanoyl-CoA + hydrogencarbonate <-> H+ + (S)-methylmalonyl-CoA + phosphate + ADP  (cytosol)
   Genes: (S_promiscuus_M_contig57_15786_1) or (S_promiscuus_M_contig9_19088_1) or (S_promiscuus_M_contig2_5530_1) or (S_promiscuus_M_contig31_9952_1)

Genes: S_promiscuus_M_contig2_4799_1, S_promiscuus_M_contig24_7197_1, S_promiscuus_M_contig11_1421_1, S_promiscuus_M_contig38_11667_1, S_promiscuus_M_contig25_7279_1, S_promiscuus_M_contig49_14146_1, S_promiscuus_M_contig3_9475_1, S_promiscuus_M_contig25_7280_1, S_promiscuus_M_contig107_1333_1, S_promiscuus_M_contig25_7277_1, S_promiscuus_M_contig107_1329_1, S_promiscuus_M_contig25_7276_1, S_promiscuus_M_contig5_14602_1, S_promiscuus_M_contig57_15786_1, S_promiscuus_M_contig9_19088_1, S_promiscuus_M_contig2_5530_1, S_promiscuus_M_contig31_9952_1, S_promiscuus_M_contig1_525_1, S_promiscuus_M_contig19_4366_1, S_promiscuus_M_contig20_5968_1, S_promiscuus_M_contig60_16627_1, S_promiscuus_M_contig26_7677_1, S_promiscuus_M_contig48_14131_1, S_promiscuus_M_contig50_15099_1

Subsystem: anaerobic energy metabolism (invertebrates, mitochondrial)